MapMan bin: Amino acid metabolism > glutamate group amino acid biosynthesis > histidine > histidinol-phosphate aminotransferase
Species: Spirodela polyrhiza
Database: MapMan bin assignment (MapMan store resource 545)
Identifier: 4.1.2.7
Parent bin: Amino acid metabolism > glutamate group amino acid biosynthesis > histidine

Genes assigned to this bin (1):
- spipo3g0073900
